Glycolysis / Gluconeogenesis in Leptonema illini DSM 21528
Subsystem of EMBL GEMs Leptonema illini DSM 21528, a genome-scale metabolic model of Leptonema illini DSM 21528. It holds 22 reactions and 26 genes.
The model file names no subsystems; reactions are grouped by the subsystem or pathway that their identifiers have in BiGG, VMH, KEGG or MetaCyc, so a group may be only a fragment of its pathway.

1. Alcohol dehydrogenase (ethanol, NADP), EC 1.1.1.1, 1.1.1.184, 1.1.1.2
   Ethanol + NADP+ ⇌ Acetaldehyde + H+ + NADPH  (cytosol)
   Genes: WP_002772073.1

2. Enolase, EC 4.2.1.11
   D-Glycerate 2-phosphate ⇌ H2O + Phosphoenolpyruvate  (cytosol)
   Genes: WP_002771852.1

3. Pyruvate kinase, EC 2.7.1.40
   ADP + H+ + Phosphoenolpyruvate → ATP + Pyruvate  (cytosol)
   Genes: WP_002770659.1 or WP_002775822.1

4. Pyruvate dehydrogenase, EC 2.3.1.12
   CoA + NAD+ + Pyruvate → Acetyl-CoA + CO2 + NADH  (cytosol)
   Genes: WP_002770633.1 and WP_002775336.1 and WP_002775339.1 and WP_002775349.1

5. Pyruvate-ferredoxin oxidoreductase, EC 1.2.7.1, 1.2.7.11
   CoA + Pyruvate + 2 Oxidized ferredoxin → Acetyl-CoA + CO2 + H+ + 2 Reduced ferredoxin  (cytosol)
   Genes: WP_002770224.1

6. Glycine-cleavage complex, EC 1.8.1.4
   NAD+ + Dihydrolipolprotein → H+ + NADH + Lipoylprotein  (cytosol)
   Genes: WP_002770633.1

7. Hexokinase (D-glucose:ATP), EC 2.7.1.2
   ATP + D-Glucose → ADP + D-Glucose 6-phosphate + H+  (cytosol)
   Genes: WP_078123499.1

8. Glucose-6-phosphate isomerase, EC 5.3.1.9
   D-Glucose 6-phosphate ⇌ D-Fructose 6-phosphate  (cytosol)
   Genes: WP_002770901.1

9. Phosphofructokinase, EC 2.7.1.11
   ATP + D-Fructose 6-phosphate → ADP + D-Fructose 1,6-bisphosphate + H+  (cytosol)
   Genes: WP_002773109.1

10. Fructose-bisphosphate aldolase, EC 4.1.2.13
   D-Fructose 1,6-bisphosphate ⇌ Dihydroxyacetone phosphate + Glyceraldehyde 3-phosphate  (cytosol)
   Genes: WP_002769273.1 or WP_002774371.1 or WP_002775027.1

11. Triose-phosphate isomerase, EC 5.3.1.1
   Dihydroxyacetone phosphate ⇌ Glyceraldehyde 3-phosphate  (cytosol)
   Genes: WP_002772610.1 or WP_002774529.1

12. Glyceraldehyde-3-phosphate dehydrogenase, EC 1.2.1.59
   Glyceraldehyde 3-phosphate + NAD+ + Phosphate ⇌ 3-Phospho-D-glyceroyl phosphate + H+ + NADH  (cytosol)
   Genes: WP_002772609.1

13. Phosphoglycerate kinase, EC 2.7.2.3
   3-Phospho-D-glycerate + ATP ⇌ 3-Phospho-D-glyceroyl phosphate + ADP  (cytosol)
   Genes: WP_002772610.1

14. Fructose-bisphosphatase, EC 3.1.3.11
   D-Fructose 1,6-bisphosphate + H2O → D-Fructose 6-phosphate + Phosphate  (cytosol)
   Genes: WP_002774375.1 or WP_078123466.1

15. PEPCK re, EC 4.1.1.32
   GTP + Oxaloacetate → CO2 + GDP + Phosphoenolpyruvate  (cytosol)
   Genes: WP_002771140.1

16. Phosphoglycerate mutase, EC 5.4.2.12
   D-Glycerate 2-phosphate ⇌ 3-Phospho-D-glycerate  (cytosol)
   Genes: WP_002770821.1 or WP_002772892.1

17. 1,4-alpha-glucan branching enzyme (glycogen -> bglycogen), EC 2.4.1.18
   Glycogen → Branching glycogen  (cytosol)

18. Glycogen phosphorylase, EC 2.4.1.1
   Branching glycogen + Phosphate → D-Glucose 1-phosphate  (cytosol)
   Genes: WP_086004575.1

19. Glucose-1-phosphate adenylyltransferase, EC 2.7.7.27
   ATP + D-Glucose 1-phosphate + H+ → ADPglucose + Diphosphate  (cytosol)

20. Glycogen synthase (ADPGlc), EC 2.4.1.21
   ADPglucose → ADP + Glycogen + H+  (cytosol)
   Genes: WP_002771418.1

21. Glycogen phosphorylase
   Glycogen + Phosphate → D-Glucose 1-phosphate  (cytosol)
   Genes: WP_086004575.1

22. Glycogen debranching enzyme (bglycogen -> glycogen), EC 2.4.1.18
   Branching glycogen → Glycogen  (cytosol)
   Genes: WP_002770097.1